Protein glycosylation in Aspergillus indologenus CBS 114.80

Class: Protein modification. Proteins placed by automatic annotation (unreviewed entries).

Member: UDP-N-acetylglucosamine--dolichyl-phosphate N-acetylglucosaminephosphotransferase (EC 2.7.8.15). Genes: BP00DRAFT_424318 (A0A2V5IGA0)
  a di-trans,poly-cis-dolichyl phosphate + UDP-N-acetyl-alpha-D-glucosamine = an N-acetyl-alpha-D-glucosaminyl-diphospho-di-trans,poly-cis-dolichol + UMP [RHEA:13289]
Member: dolichyldiphosphatase (EC 3.6.1.43). Genes: BP00DRAFT_376289 (A0A2V5IXT3)
  a di-trans,poly-cis-dolichyl diphosphate + H2O = a di-trans,poly-cis-dolichyl phosphate + phosphate + H(+) [RHEA:14385]
Member: dolichyl-phosphate-mannose--protein mannosyltransferase (EC 2.4.1.109). Genes: BP00DRAFT_452445 (A0A2V5IMK7), BP00DRAFT_451627 (A0A2V5IPU8)
  a di-trans,poly-cis-dolichyl beta-D-mannosyl phosphate + L-seryl-[protein] = 3-O-(alpha-D-mannosyl)-L-seryl-[protein] + a di-trans,poly-cis-dolichyl phosphate + H(+) [RHEA:17377]
  a di-trans,poly-cis-dolichyl beta-D-mannosyl phosphate + L-threonyl-[protein] = 3-O-(alpha-D-mannosyl)-L-threonyl-[protein] + a di-trans,poly-cis-dolichyl phosphate + H(+) [RHEA:53396]
Member: dolichyl-phosphate beta-D-mannosyltransferase (EC 2.4.1.83). Genes: BP00DRAFT_337508 (A0A2V5IYL6)
  a di-trans,poly-cis-dolichyl phosphate + GDP-alpha-D-mannose = a di-trans,poly-cis-dolichyl beta-D-mannosyl phosphate + GDP [RHEA:21184]
Member: dolichyl-diphosphooligosaccharide--protein glycotransferase (EC 2.4.99.18). Genes: BP00DRAFT_462034 (A0A2V5HL40)
  a di-trans,poly-cis-dolichyl diphosphooligosaccharide + L-asparaginyl-[protein] = N(4)-(oligosaccharide-(1->4)-N-acetyl-beta-D-glucosaminyl-(1->4)-N-acetyl-beta-D-glucosaminyl)-L-asparaginyl-[protein] + a di-trans,poly-cis-dolichyl diphosphate + H(+) [RHEA:22980]
Member: GDP-Man:Man1GlcNAc2-PP-dolichol alpha-1,3-mannosyltransferase (EC 2.4.1.132); GDP-Man:Man2GlcNAc2-PP-dolichol alpha-1,6-mannosyltransferase (EC 2.4.1.257). Genes: BP00DRAFT_381756 (A0A2V5HWM5)
  a beta-D-Man-(1->4)-beta-D-GlcNAc-(1->4)-alpha-D-GlcNAc-diphospho-di-trans,poly-cis-dolichol + GDP-alpha-D-mannose = an alpha-D-Man-(1->3)-beta-D-Man-(1->4)-beta-D-GlcNAc-(1->4)-alpha-D-GlcNAc-diphospho-di-trans,poly-cis-dolichol + GDP + H(+) [RHEA:29515]
  an alpha-D-Man-(1->3)-beta-D-Man-(1->4)-beta-D-GlcNAc-(1->4)-alpha-D-GlcNAc-diphospho-di-trans,poly-cis-dolichol + GDP-alpha-D-mannose = an alpha-D-Man-(1->3)-[alpha-D-Man-(1->6)]-beta-D-Man-(1->4)-beta-D-GlcNAc-(1->4)-alpha-D-GlcNAc-diphospho-di-trans,poly-cis-dolichol + GDP + H(+) [RHEA:29519]
Member: GDP-Man:Man3GlcNAc2-PP-dolichol alpha-1,2-mannosyltransferase (EC 2.4.1.131). Genes: BP00DRAFT_363274 (A0A2V5IIJ7)
  an alpha-D-Man-(1->3)-[alpha-D-Man-(1->6)]-beta-D-Man-(1->4)-beta-D-GlcNAc-(1->4)-alpha-D-GlcNAc-diphospho-di-trans,poly-cis-dolichol + 2 GDP-alpha-D-mannose = an alpha-D-Man-(1->2)-alpha-D-Man-(1->2)-alpha-D-Man-(1->3)-[alpha-D-Man-(1->6)]-beta-D-Man-(1->4)-beta-D-GlcNAc-(1->4)-alpha-D-GlcNAc-diphospho-di-trans,poly-cis-dolichol + 2 GDP + 2 H(+) [RHEA:29523]
Member: dolichyl-P-Man:Man5GlcNAc2-PP-dolichol alpha-1,3-mannosyltransferase (EC 2.4.1.258). Genes: BP00DRAFT_460520 (A0A2V5HRL8)
  an alpha-D-Man-(1->2)-alpha-D-Man-(1->2)-alpha-D-Man-(1->3)-[alpha-D-Man-(1->6)]-beta-D-Man-(1->4)-beta-D-GlcNAc-(1->4)-alpha-D-GlcNAc-diphospho-di-trans,poly-cis-dolichol + a di-trans,poly-cis-dolichyl beta-D-mannosyl phosphate = an alpha-D-Man-(1->2)-alpha-D-Man-(1->2)-alpha-D-Man-(1->3)-[alpha-D-Man-(1->3)-alpha-D-Man-(1->6)]-beta-D-Man-(1->4)-beta-D-GlcNAc-(1->4)-alpha-D-GlcNAc-diphospho-di-trans,poly-cis-dolichol + a di-trans,poly-cis-dolichyl phosphate + H(+) [RHEA:29527]
Member: dolichyl-P-Man:Man7GlcNAc2-PP-dolichol alpha-1,6-mannosyltransferase (EC 2.4.1.260). Genes: BP00DRAFT_438559 (A0A2V5I251)
  an alpha-D-Man-(1->2)-alpha-D-Man-(1->2)-alpha-D-Man-(1->3)-[alpha-D-Man-(1->2)-alpha-D-Man-(1->3)-alpha-D-Man-(1->6)]-beta-D-Man-(1->4)-beta-D-GlcNAc-(1->4)-alpha-D-GlcNAc-diphospho-di-trans,poly-cis-dolichol + a di-trans,poly-cis-dolichyl beta-D-mannosyl phosphate = an alpha-D-Man-(1->2)-alpha-D-Man-(1->2)-alpha-D-Man-(1->3)-[alpha-D-Man-(1->2)-alpha-D-Man-(1->3)-[alpha-D-Man-(1->6)]-alpha-D-Man-(1->6)]-beta-D-Man-(1->4)-beta-D-GlcNAc-(1->4)-alpha-D-GlcNAc-diphospho-di-trans,poly-cis-dolichol + a di-trans,poly-cis-dolichyl phosphate + H(+) [RHEA:29535]
Member: dolichyl-P-Glc:Glc2Man9GlcNAc2-PP-dolichol alpha-1,2-glucosyltransferase (EC 2.4.1.256). Genes: BP00DRAFT_427650 (A0A2V5I526)
  an alpha-D-Glc-(1->3)-alpha-D-Glc-(1->3)-alpha-D-Man-(1->2)-alpha-D-Man-(1->2)-alpha-D-Man-(1->3)-[alpha-D-Man-(1->2)-alpha-D-Man-(1->3)-[alpha-D-Man-(1->2)-alpha-D-Man-(1->6)]-alpha-D-Man-(1->6)]-beta-D-Man-(1->4)-beta-D-GlcNAc-(1->4)-alpha-D-GlcNAc-diphospho-di-trans,poly-cis-dolichol + a di-trans,poly-cis-dolichyl beta-D-glucosyl phosphate = a alpha-D-Glc-(1->2)-alpha-D-Glc-(1->3)-alpha-D-Glc-(1->3)-alpha-D-Man-(1->2)-alpha-D-Man-(1->2)-alpha-D-Man-(1->3)-[alpha-D-Man-(1->2)-alpha-D-Man-(1->3)-[alpha-D-Man-(1->2)-alpha-D-Man-(1->6)]-alpha-D-Man-(1->6)]-beta-D-Man-(1->4)-beta-D-GlcNAc-(1->4)-alpha-D-GlcNAc-diphospho-di-trans,poly-cis-dolichol + a di-trans,poly-cis-dolichyl phosphate + H(+) [RHEA:29543]
Member: dolichyl-P-Glc:Glc1Man9GlcNAc2-PP-dolichol alpha-1,3-glucosyltransferase (EC 2.4.1.265). Genes: BP00DRAFT_423552 (A0A2V5IYD8)
  an alpha-D-Glc-(1->3)-alpha-D-Man-(1->2)-alpha-D-Man-(1->2)-alpha-D-Man-(1->3)-[alpha-D-Man-(1->2)-alpha-D-Man-(1->3)-[alpha-D-Man-(1->2)-alpha-D-Man-(1->6)]-alpha-D-Man-(1->6)]-beta-D-Man-(1->4)-beta-D-GlcNAc-(1->4)-alpha-D-GlcNAc-diphospho-di-trans,poly-cis-dolichol + a di-trans,poly-cis-dolichyl beta-D-glucosyl phosphate = an alpha-D-Glc-(1->3)-alpha-D-Glc-(1->3)-alpha-D-Man-(1->2)-alpha-D-Man-(1->2)-alpha-D-Man-(1->3)-[alpha-D-Man-(1->2)-alpha-D-Man-(1->3)-[alpha-D-Man-(1->2)-alpha-D-Man-(1->6)]-alpha-D-Man-(1->6)]-beta-D-Man-(1->4)-beta-D-GlcNAc-(1->4)-alpha-D-GlcNAc-diphospho-di-trans,poly-cis-dolichol + a di-trans,poly-cis-dolichyl phosphate + H(+) [RHEA:31307]
Member: ditrans,polycis-polyprenyl diphosphate synthase [(2E,6E)-farnesyl diphosphate specific] (EC 2.5.1.87). Genes: BP00DRAFT_428971 (A0A2V5I1F6)
  n isopentenyl diphosphate + (2E,6E)-farnesyl diphosphate = a di-trans,poly-cis-polyprenyl diphosphate + n diphosphate [RHEA:53008]
Member: dolichyl-phosphate-mannose--protein mannosyltransferase (EC 2.4.1.109). Genes: BP00DRAFT_185650 (A0A2V5I2K6)
  a di-trans,poly-cis-dolichyl beta-D-mannosyl phosphate + L-threonyl-[protein] = 3-O-(alpha-D-mannosyl)-L-threonyl-[protein] + a di-trans,poly-cis-dolichyl phosphate + H(+) [RHEA:53396]
  a di-trans,poly-cis-dolichyl beta-D-mannosyl phosphate + L-seryl-[protein] = 3-O-(alpha-D-mannosyl)-L-seryl-[protein] + a di-trans,poly-cis-dolichyl phosphate + H(+) [RHEA:17377]
Member: mannosyl-oligosaccharide 1,2-alpha-mannosidase (EC 3.2.1.113). Genes: BP00DRAFT_486000 (A0A2V5IBU8), BP00DRAFT_451962 (A0A2V5INX0)
  N(4)-(alpha-D-Man-(1->2)-alpha-D-Man-(1->2)-alpha-D-Man-(1->3)-[alpha-D-Man-(1->3)-[alpha-D-Man-(1->2)-alpha-D-Man-(1->6)]-alpha-D-Man-(1->6)]-beta-D-Man-(1->4)-beta-D-GlcNAc-(1->4)-beta-D-GlcNAc)-L-asparaginyl-[protein] (N-glucan mannose isomer 8A1,2,3B1,3) + 3 H2O = N(4)-(alpha-D-Man-(1->3)-[alpha-D-Man-(1->3)-[alpha-D-Man-(1->6)]-alpha-D-Man-(1->6)]-beta-D-Man-(1->4)-beta-D-GlcNAc-(1->4)-beta-D-GlcNAc)-L-asparaginyl-[protein] (N-glucan mannose isomer 5A1,2) + 3 beta-D-mannose [RHEA:56028]
  N(4)-(alpha-D-Man-(1->2)-alpha-D-Man-(1->2)-alpha-D-Man-(1->3)-[alpha-D-Man-(1->2)-alpha-D-Man-(1->3)-[alpha-D-Man-(1->2)-alpha-D-Man-(1->6)]-alpha-D-Man-(1->6)]-beta-D-Man-(1->4)-beta-D-GlcNAc-(1->4)-beta-D-GlcNAc)-L-asparaginyl-[protein] (N-glucan mannose isomer 9A1,2,3B1,2,3) + 4 H2O = N(4)-(alpha-D-Man-(1->3)-[alpha-D-Man-(1->3)-[alpha-D-Man-(1->6)]-alpha-D-Man-(1->6)]-beta-D-Man-(1->4)-beta-D-GlcNAc-(1->4)-beta-D-GlcNAc)-L-asparaginyl-[protein] (N-glucan mannose isomer 5A1,2) + 4 beta-D-mannose [RHEA:56008]
Member: polyprenal reductase (EC 1.3.1.94). Genes: BP00DRAFT_332155 (A0A2V5IJW1)
  a di-trans,poly-cis-dolichal + NADP(+) = a di-trans,poly-cis-polyprenal + NADPH + H(+) [RHEA:80727]
Other members. Genes: BP00DRAFT_441009 (A0A2V5HSU7), BP00DRAFT_497430 (A0A2V5HV73), BP00DRAFT_403493 (A0A2V5HWM2), BP00DRAFT_437365 (A0A2V5HZE1), BP00DRAFT_427561 (A0A2V5I007), BP00DRAFT_345534 (A0A2V5I1L7), BP00DRAFT_396386 (A0A2V5I5W6), BP00DRAFT_457822 (A0A2V5I8E4), BP00DRAFT_366648 (A0A2V5IAC8), BP00DRAFT_368260 (A0A2V5ICA7), BP00DRAFT_421397 (A0A2V5IM68), BP00DRAFT_105588 (A0A2V5IY15)
